Pathway: Porphyrin metabolism - Thermococcus thioreducens
KEGG pathway ttd00860
Organism: Thermococcus thioreducens (Prokaryotes > Archaea > Methanobacteriota > Thermococcus)
Derived from the reference map by orthology, which does not show that the pathway is active here.
Only part of this genome's gene assignments is listed here.
Class: Metabolism > Metabolism of cofactors and vitamins

Cobalamin biosynthesis, cobyrinate a,c-diamide => cobalamin (module M00122, partly present)
1. Cob(II)yrinate a,c diamide => Adenosyl cobyrinate a,c diamide. 2 ATP + 2 Cob(II)yrinate a,c diamide + [Reduced NADPH---hemoprotein reductase] <=> 2 Triphosphate + 2 Adenosyl cobyrinate a,c diamide + [Oxidized NADPH---hemoprotein reductase] (R12184, EC 2.5.1.17). Catalysed by cob(I)alamin adenosyltransferase: A3L14_05745.
2. Adenosyl cobyrinate a,c diamide => Adenosyl cobyrinate hexaamide. Adenosyl cobyrinate a,c diamide + 4 L-Glutamine + 4 ATP + 4 H2O <=> Adenosyl cobyrinate hexaamide + 4 L-Glutamate + 4 Orthophosphate + 4 ADP (R05225, EC 6.3.5.10). Catalysed by adenosylcobyric acid synthase: A3L14_06090.
3. Adenosyl cobyrinate hexaamide => Adenosyl cobinamide. ATP + Adenosyl cobyrinate hexaamide + (R)-1-Aminopropan-2-ol <=> ADP + Orthophosphate + Adenosyl cobinamide (R07302, EC 6.3.1.10). Catalysed by adenosylcobinamide-phosphate synthase: A3L14_06040.
4. Adenosyl cobinamide => Adenosyl cobinamide phosphate. Reaction R05221 or R06558.
* Alternative to steps 3-4: Adenosyl cobyrinate hexaamide => Adenosyl cobinamide phosphate. Adenosyl cobyrinate hexaamide + D-1-Aminopropan-2-ol O-phosphate + ATP <=> Adenosyl cobinamide phosphate + ADP + Orthophosphate (R06529, EC 6.3.1.10). Catalysed by adenosylcobinamide-phosphate synthase: A3L14_06040.
5. Adenosyl cobinamide phosphate => Adenosine-GDP-cobinamide. Adenosyl cobinamide phosphate + GTP <=> Adenosine-GDP-cobinamide + Diphosphate (R05222, EC 2.7.7.62). Catalysed by adenosylcobinamide-phosphate guanylyltransferase: A3L14_06080.
6. New starting compound: Dimethylbenzimidazole => N1-(5-Phospho-alpha-D-ribosyl)-5,6-dimethylbenzimidazole. Reaction R04148.
7. N1-(5-Phospho-alpha-D-ribosyl)-5,6-dimethylbenzimidazole => alpha-Ribazole. Reaction R04594.
8. Adenosine-GDP-cobinamide + alpha-Ribazole => Cobamide coenzyme. Cobamide coenzyme + GMP <=> Adenosine-GDP-cobinamide + alpha-Ribazole (R05223, EC 2.7.8.26). Catalysed by adenosylcobinamide-GDP ribazoletransferase: A3L14_06060.

Further reactions
* L-Glutamate => L-Glutamyl-tRNA(Glu). tRNA(Glu) + L-Glutamate + ATP <=> L-Glutamyl-tRNA(Glu) + Diphosphate + AMP (R05578, EC 6.1.1.17). Catalysed by glutamyl-tRNA synthetase: gltX (A3L14_03565).
* Cob(I)yrinate a,c diamide => Adenosyl cobyrinate a,c diamide. Cob(I)yrinate a,c diamide + ATP <=> Adenosyl cobyrinate a,c diamide + Triphosphate (R05220, EC 2.5.1.17). Catalysed by cob(I)alamin adenosyltransferase: A3L14_05745.
* Adenosyl cobinamide => Adenosyl cobyrinate hexaamide. Adenosyl cobyrinate hexaamide + (R)-1-Aminopropan-2-ol <=> Adenosyl cobinamide + H2O (R05226, EC 3.5.1.90). Catalysed by adenosylcobinamide hydrolase: A3L14_06110.
* Cob(I)alamin => Cobamide coenzyme. ATP + Cob(I)alamin <=> Triphosphate + Cobamide coenzyme (R01492, EC 2.5.1.17). Catalysed by cob(I)alamin adenosyltransferase: A3L14_05745.
* Cobinamide => Adenosyl cobinamide. ATP + Cobinamide <=> Triphosphate + Adenosyl cobinamide (R07268, EC 2.5.1.17). Catalysed by cob(I)alamin adenosyltransferase: A3L14_05745.
